One subsystem of AGORA2 Bacteroides ovatus ERR1203959, a genome-scale metabolic model of Bacteroides ovatus ERR1203959, version 2.01: 7 reactions and 3 genes.

- Acetyl-CoA + L-glutamate -> N-acetyl-L-glutamate(2-) + CoA + H+ in the cytosol. N-acetylglutamate synthase (EC 2.3.1.1), no gene assigned.
- N(2)-acetyl-L-ornithine + H2O <-> Acetate + Ornithine in the cytosol. Acetylornithine deacetylase, reversible (EC 3.5.1.14, 3.5.1.16), encoded by ERR1203959.contigs.RAST.CDS.2245.
- Carbamoyl phosphate + Ornithine <-> L-citrulline + H+ + phosphate in the cytosol. ornithine carbamoyltransferase (EC 2.1.3.3), no gene assigned.
- 2-acetamido-5-oxopentanoate + NADP+ + phosphate <-> N-acetyl-L-gamma-glutamyl phosphate(3-) + H+ + NADPH in the cytosol. N-acetyl-g-glutamyl-phosphate reductase (EC 1.2.1.38), encoded by ERR1203959.contigs.RAST.CDS.2969.
- L-arginine + H2O -> Ornithine + Urea in the cytosol. Arginase (EC 3.5.3.1), encoded by ERR1203959.contigs.RAST.CDS.2042.
- L-Glutamate 5-semialdehyde -> 1-Pyrroline-5-carboxylate + H2O + H+ in the cytosol. L-Glutamate 5-Semialdehyde Dehydratase (Spontaneous), no gene assigned.
- S-Adenosylmethioninamine + Putrescine -> 5-Methylthioadenosine + H+ + Spermidine in the cytosol. Spermidine Synthase (EC 2.5.1.16), no gene assigned.

Genes: ERR1203959.contigs.RAST.CDS.2245, ERR1203959.contigs.RAST.CDS.2969, ERR1203959.contigs.RAST.CDS.2042

Subsystem: Urea cycle